Purine biosynthesis in Dokdonella koreensis DS-123

Genome GCF_001632775.1 (Gammaproteobacteria); 16 of 20 orthologous groups present.

- PurF, Glutamine phosphoribosylpyrophosphate amidotransferase (COG0034; EC 2.4.2.14): I596_RS14935 (WP_067649668.1, 492 aa)
  5-phospho-beta-D-ribosylamine + L-glutamate + diphosphate = 5-phospho-alpha-D-ribose 1-diphosphate + L-glutamine + H2O
- PurD, Phosphoribosylamine-glycine ligase (COG0151; EC 6.3.4.13): I596_RS01900 (WP_067643381.1, 429 aa)
  5-phospho-beta-D-ribosylamine + glycine + ATP = N(1)-(5-phospho-beta-D-ribosyl)glycinamide + ADP + phosphate + H(+)
- PurN, Folate-dependent phosphoribosylglycinamide formyltransferase (COG0299; EC 2.1.2.2): I596_RS08580 (WP_067646462.1, 224 aa)
  N(1)-(5-phospho-beta-D-ribosyl)glycinamide + (6R)-10-formyltetrahydrofolate = N(2)-formyl-N(1)-(5-phospho-beta-D-ribosyl)glycinamide + (6S)-5,6,7,8-tetrahydrofolate + H(+)
- PurT, Formate-dependent phosphoribosylglycinamide formyltransferase (COG0027; EC 2.1.2.-): I596_RS06530 (WP_067645655.1, 394 aa)
- PurL1, Phosphoribosylformylglycinamidine (FGAM) synthase, synthetase domain (COG0046; EC 6.3.5.3): I596_RS03480 (WP_067644253.1, 1281 aa)
  N(2)-formyl-N(1)-(5-phospho-beta-D-ribosyl)glycinamide + L-glutamine + ATP + H2O = 2-formamido-N(1)-(5-O-phospho-beta-D-ribosyl)acetamidine + L-glutamate + ADP + phosphate + H(+)
- PurL2, Phosphoribosylformylglycinamidine (FGAM) synthase, glutamine amidotransferase domain (COG0047; EC 6.3.5.3): I596_RS03480 (WP_067644253.1, 1281 aa)
  N(2)-formyl-N(1)-(5-phospho-beta-D-ribosyl)glycinamide + L-glutamine + ATP + H2O = 2-formamido-N(1)-(5-O-phospho-beta-D-ribosyl)acetamidine + L-glutamate + ADP + phosphate + H(+)
- PurM, Phosphoribosylaminoimidazole (AIR) synthetase (COG0150; EC 6.3.3.1): I596_RS08585 (WP_223303939.1, 355 aa)
  2-formamido-N(1)-(5-O-phospho-beta-D-ribosyl)acetamidine + ATP = 5-amino-1-(5-phospho-beta-D-ribosyl)imidazole + ADP + phosphate + H(+)
- PurK, Phosphoribosylaminoimidazole carboxylase (NCAIR synthetase) (COG0026; EC 6.3.4.18): I596_RS15240 (WP_067649828.1, 377 aa)
  5-amino-1-(5-phospho-beta-D-ribosyl)imidazole + hydrogencarbonate + ATP = 5-carboxyamino-1-(5-phospho-D-ribosyl)imidazole + ADP + phosphate + 2 H(+)
- PurE, Phosphoribosylcarboxyaminoimidazole (NCAIR) mutase (COG0041; EC 5.4.99.18): I596_RS15235 (WP_067649825.1, 169 aa)
  5-carboxyamino-1-(5-phospho-D-ribosyl)imidazole + H(+) = 5-amino-1-(5-phospho-D-ribosyl)imidazole-4-carboxylate
- PurC, Phosphoribosylaminoimidazole-succinocarboxamide (SAICAR) synthase (COG0152; EC 6.3.2.6): I596_RS07280 (WP_067645913.1, 298 aa)
  5-amino-1-(5-phospho-D-ribosyl)imidazole-4-carboxylate + L-aspartate + ATP = (2S)-2-[5-amino-1-(5-phospho-beta-D-ribosyl)imidazole-4-carboxamido]succinate + ADP + phosphate + 2 H(+)
- PurB, Adenylosuccinate lyase (COG0015; EC 4.3.2.2): I596_RS11920 (WP_067648153.1, 456 aa)
  (1) N(6)-(1,2-dicarboxyethyl)-AMP = fumarate + AMP. (2) (2S)-2-[5-amino-1-(5-phospho-beta-D-ribosyl)imidazole-4-carboxamido]succinate = 5-amino-1-(5-phospho-beta-D-ribosyl)imidazole-4-carboxamide + fumarate
- PurH, Phosphoribosylaminoimidazolecarboxamide formyltransferase (AICAR transformylase) (COG0138; EC 2.1.2.3): I596_RS02010 (WP_223303899.1, 524 aa)
  (6R)-10-formyltetrahydrofolate + 5-amino-1-(5-phospho-beta-D-ribosyl)imidazole-4-carboxamide = 5-formamido-1-(5-phospho-D-ribosyl)imidazole-4-carboxamide + (6S)-5,6,7,8-tetrahydrofolate
- PurA, Adenylosuccinate synthase (COG0104; EC 6.3.4.4): I596_RS09195 (WP_067646789.1, 430 aa)
  IMP + L-aspartate + GTP = N(6)-(1,2-dicarboxyethyl)-AMP + GDP + phosphate + 2 H(+)
- GuaB, IMP dehydrogenase/GMP reductase (COG0516; EC 1.1.1.205): I596_RS06460 (WP_067645632.1, 484 aa)
  IMP + NAD(+) + H2O = XMP + NADH + H(+)
- GuaA1, GMP synthase, glutamine amidotransferase domain (COG0518; EC 6.3.5.2): I596_RS06470 (WP_067645634.1, 521 aa), I596_RS16245 (WP_067650351.1, 248 aa)
  XMP + L-glutamine + ATP + H2O = GMP + L-glutamate + AMP + diphosphate + 2 H(+)
- GuaA2, GMP synthase, PP-ATPase domain/subunit (COG0519; EC 6.3.5.2): I596_RS06470 (WP_067645634.1, 521 aa)
  XMP + L-glutamine + ATP + H2O = GMP + L-glutamate + AMP + diphosphate + 2 H(+)
Not found in this genome: PurU (COG0788), PurS (COG1828), PurP (COG1759), PurO (COG3363)
